(S)-allantoin degradation in Geodermatophilus saharensis

Class: Nitrogen metabolism. Proteins placed by automatic annotation (unreviewed entries).

Sub-pathway: (S)-ureidoglycolate from allantoate (aminidohydrolase route)
Step 1 of 1: allantoicase (EC 3.5.3.4). Genes: alc (SAMN04488107_4095, A0A239I115)
  allantoate + H2O = (S)-ureidoglycolate + urea [RHEA:11016]
